Organism: Mus musculus (translated from human by orthology)

Regulation collected from pathway and interaction resources:
Phosphorylation at Ser485 by Akt1 [HPRD, KEA, PhosphoSite, SIGNOR, phosphoELM; PMID 12853467, 18669648, 19651622, 20068231, 17570479, 23457334]; Pdk1 [HPRD, PhosphoSite, phosphoELM]

Target: Pfkfb2
Identifier: Q6GTL7